Teichoic acid biosynthesis - Vibrio pelagius
KEGG pathway vpg00552
Organism: Vibrio pelagius (Prokaryotes > Bacteria > other Gammaproteobacteria > Vibrio)
Derived from the reference map by orthology, which does not show that the pathway is active here.
Class: Metabolism > Glycan biosynthesis and metabolism

Reactions:
di-trans,poly-cis-Undecaprenyl diphosphate => di-trans,poly-cis-Undecaprenyl phosphate. di-trans,poly-cis-Undecaprenyl diphosphate + H2O <=> di-trans,poly-cis-Undecaprenyl phosphate + Orthophosphate (R05627, EC 3.6.1.27). Catalysed by undecaprenyl-diphosphatase: LZI70_04985; undecaprenyl-diphosphatase: LZI70_05100.
